Pag.A09G000140.4.v3.1
Organism: Populus alba x Populus glandulosa

Receptors in cell-cell communication lists:
Pag.A15G000656.1.v3.1: listed by PlantPhoneDB; from orthologs
Pag.B12G001031.1.v3.1: listed by PlantPhoneDB; from orthologs
Pag.B15G000673.1.v3.1: listed by PlantPhoneDB; from orthologs